Organism: Glycine max
Source: MapMan bin assignment (MapMan store resource 533)

Genes assigned to this bin (2):
- CYP97C10 (protein LUTEIN DEFICIENT 5, chloroplastic)
- LOC100791400 (protein LUTEIN DEFICIENT 5, chloroplastic)

MapMan bin: Secondary metabolism > terpenoids > carotenoid biosynthesis > xanthophylls > carotenoid hydroxylase activities > carotenoid beta-ring hydroxylase (LUT5)
Identifier: 9.1.6.2.1.2
Parent bin: Secondary metabolism > terpenoids > carotenoid biosynthesis > xanthophylls > carotenoid hydroxylase activities
